adenosine ribonucleotides de novo biosynthesis

Organism: Lactococcus lactis 1064-C11
Source: Lactococcus_lactis_1064_C11_PGDB PathoLogic 1.0 (computationally predicted pathway/genome database)

Reaction steps:
1. L-aspartate + IMP + GTP => N6-(1,2-dicarboxyethyl)AMP + phosphate + GDP + 2 H+ (EC 6.3.4.4; ADENYLOSUCCINATE-SYNTHASE-RXN)
   enzyme: Adenylosuccinate synthetase, encoded by purA (PPHIGDPK_01596)
2. N6-(1,2-dicarboxyethyl)AMP => AMP + fumarate (EC 4.3.2.2; AMPSYN-RXN)
   enzyme: Adenylosuccinate lyase, encoded by purB (PPHIGDPK_00455)
3. ATP + AMP <=> 2 ADP (EC 2.7.4.3; ADENYL-KIN-RXN)
   enzyme: Adenylate kinase, encoded by adk (PPHIGDPK_01781)

Genes (3): purA, purB, adk

Identifier: PWY-7219
Pathway class: Purine Riboucleotide De Novo Biosynthesis
Part of: superpathway of adenosine nucleotides de novo biosynthesis II
Linked pathways: IMP -> Inosine-5'-phosphate Biosynthesis; L-aspartate -> L-aspartate biosynthesis; ADP -> ATP biosynthesis
Evidence: computational
